Protein ubiquitination

Organism: Danio rerio
Source: Reactome R-DRE-8852135; GO: protein ubiquitination (GO:0016567)

Inferred computationally, by protein orthology, from the curated human pathway; names of forms and residue numbers follow that pathway's proteins.

Part of: Post-translational protein modification
Sub-pathways:
- E3 ubiquitin ligases ubiquitinate target proteins
- Synthesis of active ubiquitin: roles of E1 and E2 enzymes

PMID: 25175772, 19940261, 23657496, 22708562, 19775879, 25833379, 19489725, 23800009, 27312108, 22389392, 23061719, 26187467, 21883762, 27002219, 19754430, 24457024, 24699078, 24652853, 23732108, 26235645, 23747565, 26085183, 23912815, 19436320, 25815272, 17588513, 23624913

Genes (sub-pathways included) (42): A0A0N4SUD2, E7EYF3, LOC100001665, bcl10, cdc34a, cdc34b, hltf, pcna, prkdc, rad18, rnf144aa, rnf152, rnf181, rps27a, rraga, shprh, uba1, uba52, uba6, ubc, ube2a, ube2b, ube2d1b, ube2d2, ube2e2, ube2e3, ube2g1a, ube2g2, ube2h, ube2ka, ube2l3b, ube2na, ube2nb, ube2q2, ube2r2, ube2s, ube2t, ube2v2, ube2wb, ube2z, uchl3, usp5